A KEGG organism pathway
Organism: Spiribacter sp. 2438 (Prokaryotes > Bacteria > other Gammaproteobacteria > Spiribacter)
The steps and any description are KEGG's general ones. This genome's genes are matched to them by orthology.

Reaction sequence 1 (genes listed for only part of it):
(1) Pyruvate => (R)-2-Methylmalate. Reaction R07399. No gene is listed for this step.
(2) (R)-2-Methylmalate <=> 2-Methylmaleate. (R)-2-Methylmalate <=> 2-Methylmaleate + H2O (R03896, EC 4.2.1.35). Catalysed by 3-isopropylmalate/(R)-2-methylmalate dehydratase large subunit: leuC (GJ672_07330); 3-isopropylmalate/(R)-2-methylmalate dehydratase small subunit: leuD (GJ672_07325).
(3) 2-Methylmaleate <=> D-erythro-3-Methylmalate. 2-Methylmaleate + H2O <=> D-erythro-3-Methylmalate (R03898, EC 4.2.1.35). Catalysed by 3-isopropylmalate/(R)-2-methylmalate dehydratase large subunit: leuC; 3-isopropylmalate/(R)-2-methylmalate dehydratase small subunit: leuD.
(4) D-erythro-3-Methylmalate <=> 2-Oxobutanoate. 2-Oxobutanoate + CO2 + NADH + H+ <=> D-erythro-3-Methylmalate + NAD+ (R00994, EC 1.1.1.85). Catalysed by 3-isopropylmalate dehydrogenase: leuB (GJ672_07320).

Further reactions:
- Pyruvate => (S)-2-Acetolactate. (S)-2-Acetolactate + CO2 <=> 2 Pyruvate (R00226, EC 2.2.1.6). Catalysed by acetolactate synthase I/II/III large subunit: ilvB (GJ672_07175); acetolactate synthase I/III small subunit: ilvN (GJ672_02530).
- Itaconate <=> Itaconyl-CoA. ATP + Itaconate + CoA <=> ADP + Orthophosphate + Itaconyl-CoA (R02404, EC 6.2.1.5). Catalysed by succinyl-CoA synthetase alpha subunit: sucD (GJ672_01925); succinyl-CoA synthetase beta subunit: sucC (GJ672_01920).

This pathway is C5-Branched dibasic acid metabolism - Spiribacter sp. 2438.
KEGG pathway spiz00660
Class: Metabolism > Carbohydrate metabolism
